One subsystem of 2754044.3 (emmamglass/ProbioticsAndWomensHealth), a genome-scale metabolic model of Centipeda timonae: 7 reactions and 8 genes.
The model file names no subsystems; reactions are grouped by the subsystem or pathway that their identifiers have in BiGG, VMH, KEGG or MetaCyc, so a group may be only a fragment of its pathway.
Gene identifiers with a prefix, such as dau:Daud_2046, appear to be sequence matches in KEGG and can belong to other species.

1. 5'-deoxy-5-fluorocytidine aminohydrolase, EC 3.5.4.5
   5'-Deoxy-5-fluorocytidine + H2O + H+ <-> Doxifluridine + NH3  (cytosol)
   Genes: dau:Daud_2046 or selt:BCS37_09655

2. 6-Methylthiopurine 5'-Monophosphate Ribonucleotide:Diphosphate Phospho-D-Ribosyltransferase, EC 2.4.2.8
   6-Methylmercaptopurine + PRPP <-> 6-Methylthioinosine-5'-monophosphate + PPi + H+  (cytosol)
   Genes: selt:BCS37_04170

3. 6-Thioinosine 5'-Monophosphate:Diphosphate Phospho-D-Ribosyltransferase, EC 2.4.2.8
   Mercaptopurine + PRPP <-> 6-Thioinosine 5'-monophosphate + PPi + H+  (cytosol)
   Genes: selt:BCS37_04170

4. 6-thioinosine 5'-monophosphate:NAD+ oxidoreductase, EC 1.1.1.205
   H2O + NAD + 6-Thioinosine 5'-monophosphate <-> 6-Thioxanthine 5'-monophosphate + NADH + H+  (cytosol)
   Genes: selo:AXE86_10240 or acf:AciM339_0729 or sbf:JCM31447_29120

5. 6-Thioxanthine 5'-Monophosphate:L-Glutamine Amido-Ligase (Amp-Forming), EC 6.3.5.2
   H2O + ATP + L-Glutamine + 6-Thioxanthine 5'-monophosphate <-> 6-Thioguanosine monophosphate + PPi + AMP + L-Glutamate + 3 H+  (cytosol)
   Genes: selt:BCS37_05540

6. 6-Thioguanosine Monophosphate:Diphosphate Phospho-D-Ribosyltransferase, EC 2.4.2.8
   Thioguanine + PRPP <-> 6-Thioguanosine monophosphate + PPi + H+  (cytosol)
   Genes: selt:BCS37_04170

7. ATP:5-fluorouridine 5'-phosphotransferase, EC 2.7.1.48
   5-Fluorouridine + ATP <-> 5-Fluorouridine monophosphate + ADP + H+  (cytosol)
   Genes: selt:BCS37_05390

Genes: dau:Daud_2046, selt:BCS37_09655, selt:BCS37_04170, selo:AXE86_10240, acf:AciM339_0729, sbf:JCM31447_29120, selt:BCS37_05390, selt:BCS37_05540

Subsystem: Drug metabolism - other enzymes